Parthanatos cell death signaling pathway
Organism: Sus scrofa. WikiPathways WP5585.
This pathway was inferred from Homo sapiens pathway WP5585.gpml (WP5585_r140450) with a 100.0% conversion rate.
Classified as: cell death pathway; regulatory pathway

This is pathway is an illustration for pathanatos. Parthanatos is a cell death signaling pathway in which excessive oxidative damage to DNA leads to over-activation of poly(ADP-ribose) polymerase (PARP). PARP then generates the formation of large poly(ADP-ribose) polymers that induce the release of apoptosis-inducing factor from the outer mitochondrial membrane.

Interactions (the order is not curated; it follows the arrows of the diagram):
1. superoxide anion radical -> ONOO- (PMID 8944624, 10407030)
2. ONOO- -> [DNA damage] [nucleus] (PMID 7643121, 12152205)
3. [DNA damage] [nucleus] stimulates PARP1 (PMID 7643121, 12152205, 8080500)
4. [DNA damage] [nucleus] -> [Cell death]
5. NO => ONOO- (PMID 10407030, 8944624)
6. ROS -> [DNA damage] [nucleus] (PMID PMC6859528)
7. Nicotinamide adenine dinucleotide(NAD+) cleaves ADP-riboses (PMID 8080500)
8. ADP-riboses is covalently bonded to PAR polymers (catalysed by PARP1; PMID 8080500)
9. PAR polymers binds AIFM1 [mitochondria] (PMID 21467298)
10. AIFM1 [mitochondria] -> (MIF, AIFM1) (PMID 27846469)
11. (MIF, AIFM1) -> (MIF, AIFM1) (PMID 27846469)
12. (MIF, AIFM1) cleaves MIF [nucleus] (PMID 27846469, 32381174)
13. MIF [nucleus] binds Double-stranded DNA [nucleus] (PMID 32381174)
14. Double-stranded DNA [nucleus] -> [DNA damage] [nucleus] (PMID 27846469)

Genes and proteins (3): MIF, PARP1, AIFM1

Metabolites: Nicotinamide adenine dinucleotide(NAD+), superoxide anion radical, Double-stranded DNA, ADP-riboses, ROS, NO, ONOO-

Linked pathways: DNA damage; Cell death
References:
- . PMID 7643121
- Wang Y et al. (2011) Poly(ADP-ribose) (PAR) binding to apoptosis-inducing factor is critical for PAR polymerase-1-dependent cell death (parthanatos). Sci Signal. PMID 21467298
- . PMID 32381174
- . PMID 12152205
- . PMID 8080500
- . PMID 10407030
- . PMID PMC6859528
- . PMID 8944624
- . PMID 27846469